Target: A6KHC9
Organism: Rattus norvegicus (translated from human by orthology)
Evidence: text mining, prediction, high-throughput screens or automatic expansion of pathway diagrams; not curated as such by hand
Identifier: A6KHC9

Text-mined or predicted regulation:
1. Kdm5a induces transcription of A6KHC9 [ExTRI; PMID 10942599]
2. Lhx2 induces transcription of A6KHC9 [ExTRI; PMID 16429262]
3. Transcription factors without a cited paper, each regulates transcription of A6KHC9: Ets1 [PAZAR, DoRothEA confidence D]; Myc [RegNetwork, TRED, DoRothEA confidence D]; Nr2c2 [JASPAR, ReMap, DoRothEA confidence C]; Pax6 [ReMap, DoRothEA confidence D]